Organism: Fructobacillus ficulneus. Proteins placed by automatic annotation (unreviewed entries).

Sub-pathway: malonyl-CoA from acetyl-CoA
Step 1 of 1: acetyl-CoA carboxytransferase (EC 2.1.3.15). Genes: accD (FFIC_091130, A0A0K8MFG8), accA (FFIC_091140, A0A0K8MFM0)
  N(6)-carboxybiotinyl-L-lysyl-[protein] + acetyl-CoA = N(6)-biotinyl-L-lysyl-[protein] + malonyl-CoA [RHEA:54728]

Pathway: malonyl-CoA biosynthesis (lipid metabolism) in Fructobacillus ficulneus.
